Protein biosynthesis > organelle machinery > plastidial ribosome > plastidial ribosome-associated proteins > ribosome biogenesis factor (CRASS)
Ananas comosus, MapMan bin assignment (PLAZA 5.0)

Identifier: 17.7.2.3.3
Parent bin: Protein biosynthesis > organelle machinery > plastidial ribosome > plastidial ribosome-associated proteins

Genes assigned to this bin (3):
- Aco025717
- LOC109727716 (uncharacterized LOC109727716)
- Aco010592
